Carbohydrate metabolism > oxidative pentose phosphate pathway > non-oxidative phase > ribulose-phosphate 3-epimerase
Eragrostis curvula, MapMan bin assignment (PLAZA 5.0)

Identifier: 3.9.2.2
Parent bin: Carbohydrate metabolism > oxidative pentose phosphate pathway > non-oxidative phase

Genes assigned to this bin (1):
- EJB05_42220
